Histidine metabolism in Providencia alcalifaciens Dmel2
Subsystem of AGORA2 Providencia alcalifaciens Dmel2, a genome-scale metabolic model of Providencia alcalifaciens Dmel2, version 2.01. It holds 18 reactions and 25 genes.
Reactions are grouped by the subsystem they have in other AGORA2 strains.

- ATP + 5-Phospho-alpha-D-ribose 1-diphosphate → Diphosphate + 1-(5-Phosphoribosyl)-ATP in the cytoplasm. ATP phosphoribosyltransferase (EC 2.4.2.17), encoded by 1141661.3.1827_1.peg.
- H2O + 1-(5-Phosphoribosyl)-ATP → H+ + Diphosphate + 1-(5-Phosphoribosyl)-AMP in the cytoplasm. phosphoribosyl-ATP pyrophosphatase (EC 3.6.1.31), encoded by 1141661.3.1834_5_4.peg.
- H2O + 1-(5-Phosphoribosyl)-AMP → 1-(5-Phosphoribosyl)-5-[(5-phosphoribosylamino)methylideneamino]imidazole-4-carboxamide in the cytoplasm. phosphoribosyl-AMP cyclohydrolase (EC 3.5.4.19), encoded by 1141661.3.1834_5_4.peg.
- 1-(5-Phosphoribosyl)-5-[(5-phosphoribosylamino)methylideneamino]imidazole-4-carboxamide ⇌ 5-[(5-phospho-1-deoxyribulos-1-ylamino)methylideneamino]-1-(5-phosphoribosyl)imidazole-4-carboxamide in the cytoplasm. 1-(5-phosphoribosyl)-5-[(5-phosphoribosylamino)methylideneamino)imidazole-4-carboxamide isomerase (EC 5.3.1.16), encoded by 1141661.3.1832_6.peg.
- L-glutamine + 5-[(5-phospho-1-deoxyribulos-1-ylamino)methylideneamino]-1-(5-phosphoribosyl)imidazole-4-carboxamide → 5-Amino-1-(5-Phospho-D-ribosyl)imidazole-4-carboxamide + D-erythro-1-(Imidazol-4-yl)glycerol 3-phosphate + L-glutamate + H+ in the cytoplasm. Imidazole-glycerol-3-phosphate synthase (EC 2.4.2.-), encoded by 1141661.3.1831_7.peg.
- D-erythro-1-(Imidazol-4-yl)glycerol 3-phosphate → H2O + 3-(Imidazol-4-yl)-2-oxopropyl phosphate in the cytoplasm. imidazoleglycerol-phosphate dehydratase (EC 4.2.1.19), encoded by 1141661.3.1830_11_8.peg.
- 2-Oxoglutarate + L-Histidinol phosphate ⇌ L-glutamate + 3-(Imidazol-4-yl)-2-oxopropyl phosphate in the cytoplasm. Histidinol-phosphate aminotransferase (EC 2.6.1.9), encoded by 1141661.3.1829_9.peg.
- H2O + L-Histidinol phosphate → L-Histidinol + phosphate in the cytoplasm. histidinol-phosphatase (EC 3.1.3.15), encoded by 1141661.3.1830_11_8.peg.
- H2O + L-Histidinol + 2 NAD+ → 3 H+ + L-histidine + 2 NADH in the cytoplasm. histidinol dehydrogenase (EC 1.1.1.23), encoded by 1141661.3.1828_15.peg.
- L-histidine → Ammonium + Urocanate in the cytoplasm. Histidase (EC 4.3.1.3), encoded by hutH [WP_006660235.1] or OO9_RS02595.
- H2O + Urocanate → 4-Imidazolone-5-propanoate in the cytoplasm. Urocanase (EC 4.2.1.49), encoded by OO9_RS02590 or WP_006662881.1 or WP_006661336.1 or OO9_RS14125.
- 4-Imidazolone-5-propanoate + H2O → N-Formimidoyl-L-glutamate + H+ in the cytoplasm. Imidazolonepropionase (EC 3.5.2.7), encoded by OO9_RS02580 or WP_006661335.1.
- N-Formimidoyl-L-glutamate + H2O + H+ → Formamide + L-glutamate in the cytoplasm. formimidoylglutamase (EC 3.5.3.8), encoded by OO9_RS02040 or OO9_RS15295.
- H+ + L-histidine → CO2 + Histamine in the cytoplasm. Histidine Decarboxylase (EC 4.1.1.22, 4.1.1.28), encoded by WP_006663180.1 or OO9_RS16665.
- L-Histidinol + NAD+ ⇌ H+ + L-Histidinal + NADH in the cytoplasm. L-histidinol:NAD+ oxidoreductase, encoded by OO9_RS09190 or WP_006662256.1 or OO9_RS09190 or WP_006662256.1.
- H2O + L-Histidinal + NAD+ → 2 H+ + L-histidine + NADH in the cytoplasm. L-histidinal:NAD+ oxidoreductase, encoded by OO9_RS09190 or WP_006662256.1 or WP_006662256.1 or OO9_RS09190.
- H2O + imidazole-4-acetaldehyde + NAD+ → 2 H+ + imidazol-4-ylacetate + NADH in the cytoplasm. Imidazole Acetaldeyde Dehydrogenase (EC 1.2.1.3), encoded by gapA [WP_006658762.1] or WP_006661852.1 or OO9_RS06175.
- H2O + N-Formyl-L-aspartate ⇌ L-aspartate + Formate in the cytoplasm. N-Formyl-L-aspartate amidohydrolase, encoded by OO9_RS04775.

Genes: 1141661.3.1827_1.peg, OO9_RS02040, OO9_RS15295, hutH, OO9_RS02595, WP_006663180.1, OO9_RS16665, 1141661.3.1828_15.peg, OO9_RS09190, WP_006662256.1, 1141661.3.1830_11_8.peg, 1141661.3.1829_9.peg, 1141661.3.1831_7.peg, gapA, WP_006661852.1, OO9_RS06175, OO9_RS02580, WP_006661335.1, OO9_RS04775, 1141661.3.1834_5_4.peg, 1141661.3.1832_6.peg, OO9_RS02590, WP_006662881.1, WP_006661336.1, OO9_RS14125